MapMan bin: Cell wall organisation > pectin
Species: Tarenaya hassleriana
Database: MapMan bin assignment (PLAZA 5.0)
Identifier: 21.3
Parent bin: Cell wall organisation
Child terms with annotated genes: Cell wall organisation > pectin > homogalacturonan (93); Cell wall organisation > pectin > rhamnogalacturonan I (52); Cell wall organisation > pectin > rhamnogalacturonan II (5); Cell wall organisation > pectin > xylogalacturonan (8); Cell wall organisation > pectin > modification and degradation (50)

Cell wall organisation > pectin > homogalacturonan (93):
- THA.LOC104798342
- THA.LOC104798897
- THA.LOC104799486
- THA.LOC104799603
- THA.LOC104799836
- THA.LOC104801281
- THA.LOC104801310
- THA.LOC104801588
- THA.LOC104801632
- THA.LOC104801685
- THA.LOC104801695
- THA.LOC104802002
- THA.LOC104802121
- THA.LOC104802147
- THA.LOC104802289
- THA.LOC104802455
- THA.LOC104802585
- THA.LOC104802648
- THA.LOC104802649
- THA.LOC104803069
- THA.LOC104803096
- THA.LOC104803699
- THA.LOC104803700
- THA.LOC104803701
- THA.LOC104803781
- THA.LOC104804131
- THA.LOC104804812
- THA.LOC104805484
- THA.LOC104806042
- THA.LOC104806188
- THA.LOC104806306
- THA.LOC104806722
- THA.LOC104808285
- THA.LOC104808963
- THA.LOC104809101
- THA.LOC104810182
- THA.LOC104810183
- THA.LOC104810184
- THA.LOC104810394
- THA.LOC104810395
- THA.LOC104810396
- THA.LOC104810588
- THA.LOC104811078
- THA.LOC104811145
- THA.LOC104811323
- THA.LOC104811653
- THA.LOC104811918
- THA.LOC104815068
- THA.LOC104815069
- THA.LOC104815596
- THA.LOC104815598
- THA.LOC104816046
- THA.LOC104816058
- THA.LOC104816487
- THA.LOC104816488
- THA.LOC104816683
- THA.LOC104816708
- THA.LOC104816885
- THA.LOC104817076
- THA.LOC104817105
- THA.LOC104817233
- THA.LOC104817235
- THA.LOC104817436
- THA.LOC104817452
- THA.LOC104818292
- THA.LOC104818510
- THA.LOC104818585
- THA.LOC104818732
- THA.LOC104818733
- THA.LOC104818907
- THA.LOC104819274
- THA.LOC104819317
- THA.LOC104820095
- THA.LOC104820101
- THA.LOC104820282
- THA.LOC104820306
- THA.LOC104821216
- THA.LOC104821363
- THA.LOC104821570
- THA.LOC104821731
- THA.LOC104822583
- THA.LOC104822614
- THA.LOC104822996
- THA.LOC104823521
- THA.LOC104825373
- THA.LOC104825798
- THA.LOC104825839
- THA.LOC104825960
- THA.LOC104825964
- THA.LOC104826949
- THA.LOC104826951
- THA.LOC104827332
- THA.LOC104827696

Cell wall organisation > pectin > rhamnogalacturonan I (52):
THA.LOC104815554, THA.LOC104818459, THA.LOC104820982, THA.LOC104798555, THA.LOC104801301, THA.LOC104820544, THA.LOC104825419, THA.LOC104816491, THA.LOC104811596, THA.LOC104822838, THA.LOC104801021, THA.LOC104811394, THA.LOC104818894, THA.LOC104814033, THA.LOC104815078, THA.LOC104798528, THA.LOC104806225, THA.LOC104824073, THA.LOC104810988, THA.LOC104800198, THA.LOC104818855, THA.LOC104807367, THA.LOC104810473, THA.LOC104824814, THA.LOC104827499,
THA.LOC104813794, THA.LOC104814357, THA.LOC104811744, THA.LOC104810343, THA.LOC104815646, THA.LOC104822308, THA.LOC104819644, THA.LOC104825602, THA.LOC104814215, THA.LOC104809344, THA.LOC104802984, THA.LOC104826885, THA.LOC104818803, THA.LOC104813216, THA.LOC104817756, THA.LOC104807477, THA.LOC104804834, THA.LOC104811396, THA.LOC104814390, THA.LOC104800611, THA.LOC104819348, THA.LOC104799559, THA.LOC104812215, THA.LOC104808009, THA.LOC104811395,
THA.LOC104827110, THA.LOC104801807

Cell wall organisation > pectin > rhamnogalacturonan II (5):
THA.LOC104801389 THA.LOC104812380 THA.LOC104813606 THA.LOC104818073 THA.LOC104825258

Cell wall organisation > pectin > xylogalacturonan (8):
- THA.LOC104815025
- THA.LOC104808962
- THA.LOC104799032
- THA.LOC104822525
- THA.LOC104799638
- THA.LOC104816382
- THA.LOC104799637
- THA.LOC104811024

Cell wall organisation > pectin > modification and degradation (50):
THA.LOC104799644 THA.LOC104800140 THA.LOC104801050 THA.LOC104801785 THA.LOC104802159 THA.LOC104802770 THA.LOC104804601 THA.LOC104805137 THA.LOC104805202 THA.LOC104805355 THA.LOC104805450 THA.LOC104806206 THA.LOC104806223 THA.LOC104806314 THA.LOC104807066 THA.LOC104807772 THA.LOC104808727 THA.LOC104808774 THA.LOC104809484 THA.LOC104809904 THA.LOC104809976 THA.LOC104811235 THA.LOC104811251 THA.LOC104811259 THA.LOC104811609
THA.LOC104811771 THA.LOC104811793 THA.LOC104813975 THA.LOC104814007 THA.LOC104816432 THA.LOC104816838 THA.LOC104817421 THA.LOC104818203 THA.LOC104818762 THA.LOC104818939 THA.LOC104819344 THA.LOC104820130 THA.LOC104821042 THA.LOC104821547 THA.LOC104821578 THA.LOC104822143 THA.LOC104822370 THA.LOC104823642 THA.LOC104824449 THA.LOC104824687 THA.LOC104825659 THA.LOC104826108 THA.LOC104826678 THA.LOC104826900 THA.LOC104827349
